# Protein biosynthesis > aminoacyl-tRNA synthetase activities > glutamyl-tRNA-dependent amidotransferase complex > component GatA

Organism: Helianthus annuus
Source: MapMan bin assignment (PLAZA 5.0)

Genes assigned to this bin (1):
- HanXRQChr13g0387351

Identifier: 17.2.8.1
Parent bin: Protein biosynthesis > aminoacyl-tRNA synthetase activities > glutamyl-tRNA-dependent amidotransferase complex
